Vesicle trafficking > post-Golgi trafficking > target membrane fusion > regulation > regulatory protein (alpha-SNAP/SEC17)
Coffea canephora, MapMan bin assignment (PLAZA 5.0)

Identifier: 22.3.5.2.5
Parent bin: Vesicle trafficking > post-Golgi trafficking > target membrane fusion > regulation

Genes assigned to this bin (2):
- Cc06_g00640
- Cc02_g05770
